Cell wall biosynthesis in Staphylococcus arlettae CVD059
Subsystem of AGORA2 Staphylococcus arlettae CVD059, a genome-scale metabolic model of Staphylococcus arlettae CVD059, version 2.01. It holds 76 reactions and 33 genes.

1. R07384 (CDPEAS)
   CMP + 2 proton + Plasmenylethanolamine <-> 1-Alkenyl-2-acylglycerol + CDP-ethanolamine(1-)  (cytosol)
   Genes: g.25560.CDS.2355

2. CDP-glycerol polyglycerophosphate glycerophosphotransferase (CDPGLYCGPT)
   N-Acetyl-beta-D-mannosaminyl-1,4-N-acetyl-D- glucosaminyldiphosphoundecaprenol + 45 CDPglycerol <-> 45 CMP + 45 proton + Prenol-45n teichoic acid  (cytosol)
   Genes: unknown gene and g.25560.CDS.476

3. D-alanine-polyphosphoribitol ligase (ALAPGPL)
   45 D-alanine + 45 ATP + Prenol-45n teichoic acid -> 45 AMP + 45 Water + 45 Diphosphate + Prenol-45n teichoic acid-alanine substituted  (cytosol)
   Genes: g.25560.CDS.651 and g.25560.CDS.318 and g.25560.CDS.516 and g.25560.CDS.980

4. Teichoic acid D-alanine substituted export (TECAAE)
   Peptidoglycan polymer (n-1 subunits) + Prenol-45n teichoic acid-alanine substituted <-> glycerol teichoic acid (n=45), linked, D-ala substituted + Undecaprenyl phosphate  (cytosol)
   Genes: (g.25560.CDS.1335 or g.25560.CDS.615) and (g.25560.CDS.489 or g.25560.CDS.1304)

5. UDP-N-acetylglucosamine:undecaprenylphosphate N-acetylglucosamine -1-phosphate transferase (ACGAMT), EC 2.7.8.33
   UDP-N-acetyl-alpha-D-glucosamine(2-) + Undecaprenyl phosphate -> UMP + Undecaprenyl diphospho N-acetyl-glucosamine  (cytosol)
   Genes: g.25560.CDS.1382

6. Minor teichoic acid synthesis (n=30) (TECA4S)
   Water + 30 UDP-N-acetyl-D-galactosamine(2-) + 30 UDPglucose <-> minor teichoic acid (acetylgalactosamine glucose phosphate, n=30) + 30 UDP + 30 UMP  (cytosol)

7. phospho-N-acetylmuramoyl-pentapeptide-transferase (gamma-glutamate) (PAPPT2), EC 2.7.8.13
   UDP-N-acetylmuramoyl-L-alanyl-gamma-D-glutamyl-L-lysyl-D-alanyl-D-alanine + Undecaprenyl phosphate -> Undecaprenyl-diphospho-N-acetylmuramoyl-L-alanyl-gamma-D-glutamyl-L-lysyl-D-alanyl-D-alanine + UMP  (cytosol)
   Genes: g.25560.CDS.2355

8. UDP-N-acetylglucosamine-N-acetylmuramyl-(pentapeptide)pyrophosphoryl-undecaprenol N-acetylglucosamine transferase (UAGPT2), EC 2.4.1.227
   Undecaprenyl-diphospho-N-acetylmuramoyl-L-alanyl-gamma-D-glutamyl-L-lysyl-D-alanyl-D-alanine + UDP-N-acetyl-alpha-D-glucosamine(2-) -> proton + Undecaprenyl-diphospho-N-acetylmuramoyl-(N-acetylglucosamine)-L-alanyl-gamma-D-glutamyl-L-lysyl-D-alanyl-D-alanine + UDP  (cytosol)
   Genes: g.25560.CDS.2006

9. glutamine synthetase (uaaGgla) (GLNSP2), EC 6.3.1.2
   ATP + Ammonium + Undecaprenyl-diphospho-N-acetylmuramoyl-(N-acetylglucosamine)-L-alanyl-gamma-D-glutamyl-L-lysyl-D-alanyl-D-alanine -> ADP + proton + hydrogenphosphate + Undecaprenyl-diphospho-N-acetylmuramoyl-(N-acetylglucosamine)-L-alanyl-D-isoglutaminyl-L-lysyl-D-alanyl-D-alanine  (cytosol)
   Genes: g.25560.CDS.2214

10. phospho-N-acetylmuramoyl-pentapeptide-transferase (meso-2,6-diaminopimelate) (PAPPT3), EC 2.7.8.13
   Undecaprenyl phosphate + UDP-N-acetylmuramoyl-L-alanyl-D-glutamyl-meso-2,6-diaminopimeloyl-D-alanyl-D-alanine -> Undecaprenyl-diphospho-N-acetylmuramoyl-L-alanyl-D-glutamyl-meso-2,6-diaminopimeloyl-D-alanyl-D-alanine + UMP  (cytosol)
   Genes: g.25560.CDS.2355

11. UDP-N-acetylglucosamine-N-acetylmuramyl-(pentapeptide)pyrophosphoryl-undecaprenol N-acetylglucosamine transferase (UAGPT3), EC 2.4.1.227
   UDP-N-acetyl-alpha-D-glucosamine(2-) + Undecaprenyl-diphospho-N-acetylmuramoyl-L-alanyl-D-glutamyl-meso-2,6-diaminopimeloyl-D-alanyl-D-alanine -> proton + Undecaprenyl-diphospho-N-acetylmuramoyl-(N-acetylglucosamine)-L-ala-D-glu-meso-2,6-diaminopimeloyl-D-ala-D-ala + UDP  (cytosol)
   Genes: g.25560.CDS.2006

12. glutamine synthetase (uaagmda) (GLNSP3), EC 6.3.1.2
   ATP + Ammonium + Undecaprenyl-diphospho-N-acetylmuramoyl-(N-acetylglucosamine)-L-ala-D-glu-meso-2,6-diaminopimeloyl-D-ala-D-ala -> ADP + proton + hydrogenphosphate + Undecaprenyl-diphospho-N-acetylmuramoyl-(N-acetylglucosamine)-L-alanyl-D-glutaminyl-meso-2,6-diaminopimeloyl-D-alanyl-D-alanine  (cytosol)
   Genes: g.25560.CDS.2214

13. Peptidoglycan subunit synthesis (PEPGLY)
   Peptidoglycan polymer (n-1 subunits) + proton + Undecaprenyl-diphospho-N-acetylmuramoyl-(N-acetylglucosamine)-L-ala-D-glu-meso-2,6-diaminopimeloyl-D-ala-D-ala -> Peptidoglycan polymer (n subunits) + Carbon dioxide + Undecaprenyl diphosphate  (cytosol)
   Genes: g.25560.CDS.2471 or g.25560.CDS.1771

14. undecaprenyl-diphosphatase (UDCPDP), EC 3.6.1.27
   Water + Undecaprenyl diphosphate -> proton + hydrogenphosphate + Undecaprenyl phosphate  (cytosol)
   Genes: g.25560.CDS.345

15. Teichoic acid glucose substituted export (TECAGE)
   Peptidoglycan polymer (n-1 subunits) + Prenol-45n teichoic acid-glucose substituted <-> glycerol teichoic acid (n=45), linked, glucose substituted + Undecaprenyl phosphate  (cytosol)
   Genes: (g.25560.CDS.489 or g.25560.CDS.1304) and (g.25560.CDS.1335 or g.25560.CDS.615)

16. Teichoic acid unsubstituted export (TECAUE)
   Peptidoglycan polymer (n-1 subunits) + Prenol-45n teichoic acid <-> glycerol teichoic acid (n=45), linked, unsubstituted + Undecaprenyl phosphate  (cytosol)
   Genes: (g.25560.CDS.1335 or g.25560.CDS.615) and (g.25560.CDS.1304 or g.25560.CDS.489)

17. Polyglycerol-phosphate alpha-glucosyltransferase (PGPGT)
   Prenol-45n teichoic acid + 45 UDPglucose <-> 45 proton + Prenol-45n teichoic acid-glucose substituted + 45 UDP  (cytosol)
   Genes: g.25560.CDS.1754 or g.25560.CDS.1156

18. Ethanolamine ammonia-lyase (ETHAAL), EC 4.3.1.7
   Ethanolamine -> Acetaldehyde + Ammonium  (cytosol)
   Genes: g.25560.CDS.314

19. Ethanolamine phosphorylase (ETHAP), EC 4.99.1.-
   Ethanolamine + hydrogenphosphate -> (2-Aminoethyl)phosphonate + Hydrogen peroxide  (cytosol)
   Genes: g.25560.CDS.889

20. glucosamine-1-phosphate N-acetyltransferase (G1PACT), EC 2.3.1.157
   Acetyl-CoA + D-Glucosamine 1-phosphate -> N-Acetyl-D-glucosamine 1-phosphate + Coenzyme A + proton  (cytosol)
   Genes: 1212545.3.1044_5_4.peg

21. glutamine synthetase (uaaAgld) (GLNSP1), EC 6.3.1.2
   ATP + Ammonium + Undecaprenyl-diphospho-N-acetylmuramoyl-(N-acetylglucosamine)-L-alanyl-D-glutamyl-L-lysyl-D-alanyl-D-alanine -> ADP + proton + hydrogenphosphate + Undecaprenyl-diphospho-N-acetylmuramoyl-(N-acetylglucosamine)-L-alanyl-D-glutaminyl-L-lysyl-D-alanyl-D-alanine  (cytosol)
   Genes: g.25560.CDS.2214

22. Hexadecanoyl(palmitoyl)-glycerol-3-phosphate O-acyltransferase (HDG3PACT)
   Glycerol 3-phosphate + fa6coa,Iso-C16:0 CoA Isohexadecanoyl-CoA <-> 1-hexadecanoyl-sn-glycerol 3-phosphate + Coenzyme A  (cytosol)
   Genes: g.25560.CDS.2029 and g.25560.CDS.2289

23. isoheptadecanoyl-UDP-glucosyltransferase (monoglucosyl) (IHDUDPMG)
   1,2-Diisoheptadecanoyl-sn-glycerol + UDPglucose <-> proton + Monoglucosyl-1,2 diisoheptadecanoylglycerol + UDP  (cytosol)
   Genes: g.25560.CDS.1370

24. isoheptadecanoyl-UDP-glucosyltransferase (diglucosyl) (IHDUDPG)
   Monoglucosyl-1,2 diisoheptadecanoylglycerol + UDPglucose <-> Diglucosyl-1,2 diisoheptadecanoylglycerol + proton + UDP  (cytosol)
   Genes: g.25560.CDS.1370

25. isoheptadecanoyl-lipoteichoic acid synthesis (n=24), linked, unsubstituted (TECA1SI17), EC 2.7.8.12
   24 CDPglycerol + Diglucosyl-1,2 diisoheptadecanoylglycerol <-> 24 CMP + 24 proton + Isoheptadecanoyllipoteichoic acid (n=24), linked, unsubstituted  (cytosol)

26. Isoheptadecanoyl-lipoteichoic acid synthesis n=24 linked glucose substituted (TECA2SI17)
   Isoheptadecanoyllipoteichoic acid (n=24), linked, unsubstituted + 24 UDPglucose <-> 24 proton + Isoheptadecanoyllipoteichoic acid (n=24), linked, glucose substituted + 24 UDP  (cytosol)
   Genes: g.25560.CDS.1156 or g.25560.CDS.1754

27. Isoheptadecanoyl-lipoteichoic acid synthesis n=24 unlinked D-alanine substituted (TECA3SI17)
   24 D-alanine + 24 ATP + Isoheptadecanoyllipoteichoic acid (n=24), linked, unsubstituted -> 24 AMP + 24 Water + Isoheptadecanoyllipoteichoic acid (n=24), linked, D-alanine substituted + 24 Diphosphate  (cytosol)
   Genes: g.25560.CDS.516

28. isoheptadecanoyl-lipoteichoic acid synthesis (n=24), linked, N-acetylglucosamine substituted (TECA5SI17), EC 2.7.8.-
   Isoheptadecanoyllipoteichoic acid (n=24), linked, unsubstituted + 24 UDP-N-acetyl-alpha-D-glucosamine(2-) <-> 24 proton + Isoheptadecanoyllipoteichoic acid (n=24), linked, N-acetyl-D-glucosamine + 24 UDP  (cytosol)
   Genes: g.25560.CDS.1382

29. isopentadecanoyl-UDP-glucosyltransferase (monoglucosyl) (IPDUDPMG)
   1,2-Diisopentadecanoyl-sn-glycerol + UDPglucose <-> proton + Monoglucosyl-1,2 diisopentadecanoylglycerol + UDP  (cytosol)
   Genes: g.25560.CDS.1370

30. isopentadecanoyl-UDP-glucosyltransferase (diglucosyl) (IPDUDPG)
   Monoglucosyl-1,2 diisopentadecanoylglycerol + UDPglucose <-> Diglucosyl-1,2 diisopentadecanoylglycerol + proton + UDP  (cytosol)
   Genes: g.25560.CDS.1370

31. isotetradecanoyl-UDP-glucosyltransferase (monoglucosyl) (ITDUDPMG)
   1,2-Diisotetradecanoyl-sn-glycerol + UDPglucose <-> proton + Monoglucosyl-1,2 diisotetradecanoylglycerol + UDP  (cytosol)
   Genes: g.25560.CDS.1370

32. isotetradecanoyl-UDP-glucosyltransferase (diglucosyl) (ITDUDPG)
   Monoglucosyl-1,2 diisotetradecanoylglycerol + UDPglucose <-> Diglucosyl-1,2 diisotetradecanoylglycerol + proton + UDP  (cytosol)
   Genes: g.25560.CDS.1370

33. isohexadecanoyl-UDP-glucosyltransferase (monoglucosyl) (IXDUDPMG)
   1,2-Diisohexadecanoyl-sn-glycerol + UDPglucose <-> proton + Monoglucosyl-1,2 diisohexadecanoylglycerol + UDP  (cytosol)
   Genes: g.25560.CDS.1370

34. isohexadecanoyl-UDP-glucosyltransferase (diglucosyl) (IXDUDPG)
   Monoglucosyl-1,2 diisohexadecanoylglycerol + UDPglucose <-> Diglucosyl-1,2 diisohexadecanoylglycerol + proton + UDP  (cytosol)
   Genes: g.25560.CDS.1370

35. Myristoyl-UDP-glucosyltransferase monoglucosyl (MUDPMGT)
   1,2-Diacyl-sn-glycerol (ditetradecanoyl, n-C14:0) + UDPglucose <-> proton + Monoglucosyl-1,2 dimyristoylglycerol + UDP  (cytosol)
   Genes: g.25560.CDS.1370

36. Myristoyl-UDP-glucosyltransferase diglucosyl (MUDPDGT)
   Monoglucosyl-1,2 dimyristoylglycerol + UDPglucose <-> Diglucosyl-1,2 dimyristoylglycerol + proton + UDP  (cytosol)
   Genes: g.25560.CDS.1370

37. phosphoglucosamine mutase (PGAMT), EC 5.4.2.10
   D-Glucosamine 1-phosphate <-> D-Glucosamine 6-phosphate  (cytosol)
   Genes: 1212545.3.1366_3.peg or 1212545.3.1597_3.peg

38. Palmitoyl-UDP-glucosyltransferase monoglucosyl (PUDPMGT)
   1,2-Diacyl-sn-glycerol (dihexadecanoyl, n-C16:0) + UDPglucose <-> proton + Monoglucosyl-1,2 dipalmitoylglycerol + UDP  (cytosol)
   Genes: g.25560.CDS.1370

39. Palmitoyl-UDP-glucosyltransferase diglucosyl (PUDPDGT)
   Monoglucosyl-1,2 dipalmitoylglycerol + UDPglucose <-> Diglucosyl-1,2 dipalmitoylglycerol + proton + UDP  (cytosol)
   Genes: g.25560.CDS.1370

40. Stearoyl-glycerol-3-phosphate O-acyltransferase (SGAT)
   Glycerol 3-phosphate + Stearoyl-CoA (n-C18:0CoA) -> 1-octadecanoyl-sn-glycerol 3-phosphate + Coenzyme A  (cytosol)
   Genes: g.25560.CDS.2029 and g.25560.CDS.2289

41. Stearoyl-UDP-glucosyltransferase monoglucosyl (SUDPMGT)
   1,2-Diacyl-sn-glycerol (dioctadecanoyl, n-C18:0) + UDPglucose -> proton + Monoglucosyl-1,2 distearoylglycerol + UDP  (cytosol)
   Genes: g.25560.CDS.1370

42. Stearoyl-UDP-glucosyltransferase diglucosyl (SUDPDGT)
   Monoglucosyl-1,2 distearoylglycerol + UDPglucose -> Diglucosyl-1,2 distearoylglycerol + proton + UDP  (cytosol)
   Genes: g.25560.CDS.1370

43. stearoyl-lipoteichoic acid synthesis (n=24), linked, unsubstituted (TECA1S180), EC 2.7.8.12
   24 CDPglycerol + Diglucosyl-1,2 distearoylglycerol <-> 24 CMP + 24 proton + Stearoyllipoteichoic acid (n=24), linked, unsubstituted  (cytosol)

44. Stearoyl-lipoteichoic acsd synthesis n=24 linked glucose substituted (TECA2S180)
   Stearoyllipoteichoic acid (n=24), linked, unsubstituted + 24 UDPglucose <-> 24 proton + Stearoyllipoteichoic acid (n=24), linked, glucose substituted + 24 UDP  (cytosol)
   Genes: g.25560.CDS.1754 or g.25560.CDS.1156

45. Stearoyl-lipoteichoic acid synthesis n=24 unlinked D-alanine substituted (TECA3S180)
   24 D-alanine + 24 ATP + Stearoyllipoteichoic acid (n=24), linked, unsubstituted -> 24 AMP + 24 Water + 24 Diphosphate + Stearoyllipoteichoic acid (n=24), linked, D-alanine substituted  (cytosol)
   Genes: g.25560.CDS.516

46. stearoyl-lipoteichoic acid synthesis (n=24), linked, N-acetylglucosamine substituted (TECA5S180), EC 2.7.8.-
   Stearoyllipoteichoic acid (n=24), linked, unsubstituted + 24 UDP-N-acetyl-alpha-D-glucosamine(2-) <-> 24 proton + Stearoyllipoteichoic acid (n=24), linked, N-acetyl-D-glucosamine + 24 UDP  (cytosol)
   Genes: g.25560.CDS.1382

47. Tetradecanoyl-CoA(myristoyl)-glycerol-3-phosphate O-acyltransferase (TDG3PACT)
   Glycerol 3-phosphate + Tetradecanoyl-CoA (n-C14:0CoA) <-> 1-tetradecanoyl-sn-glycerol 3-phosphate + Coenzyme A  (cytosol)
   Genes: g.25560.CDS.2289 and g.25560.CDS.2029

48. anteisoheptadecanoyl-lipoteichoic acid synthesis (n=24), linked, unsubstituted (TECA1SAI17), EC 2.7.8.12
   24 CDPglycerol + Diglucosyl-1,2 dianteisoheptadecanoylglycerol <-> Anteisoheptadecanoyllipoteichoic acid (n=24), linked, unsubstituted + 24 CMP + 24 proton  (cytosol)

49. Anteisoheptadecanoyl-lipoteichoic acid synthesis n=24 linked glucose substituted (TECA2SAI17)
   Anteisoheptadecanoyllipoteichoic acid (n=24), linked, unsubstituted + 24 UDPglucose <-> Anteisoheptadecanoyllipoteichoic acid (n=24), linked, glucose substituted + 24 proton + 24 UDP  (cytosol)
   Genes: g.25560.CDS.1156 or g.25560.CDS.1754

50. Anteisoheptadecanoyl-lipoteichoic acid synthesis n=24 unlinked D-alanine substituted (TECA3SAI17)
   Anteisoheptadecanoyllipoteichoic acid (n=24), linked, unsubstituted + 24 D-alanine + 24 ATP -> Anteisoheptadecanoyllipoteichoic acid (n=24), linked, D-alanine substituted + 24 AMP + 24 Water + 24 Diphosphate  (cytosol)
   Genes: g.25560.CDS.516

51. anteisoheptadecanoyl-lipoteichoic acid synthesis (n=24), linked, N-acetylglucosamine substituted (TECA5SAI17), EC 2.7.8.-
   Anteisoheptadecanoyllipoteichoic acid (n=24), linked, unsubstituted + 24 UDP-N-acetyl-alpha-D-glucosamine(2-) <-> Anteisoheptadecanoyllipoteichoic acid (n=24), linked, N-acetyl-D-glucosamine + 24 proton + 24 UDP  (cytosol)
   Genes: g.25560.CDS.1382

52. Myristoyl-lipoteichoic acid synthesis n=24 linked glucose substituted (TECA2S140)
   Myristoyllipoteichoic acid (n=24), linked, unsubstituted + 24 UDPglucose <-> 24 proton + Myristoyllipoteichoic acid (n=24), linked, glucose substituted + 24 UDP  (cytosol)
   Genes: g.25560.CDS.1156 or g.25560.CDS.1754

53. Palmitoyl-lipoteichoic acid synthesis n=24 linked glucose substituted (TECA2S160)
   Palmitoyllipoteichoic acid (n=24), linked, unsubstituted + 24 UDPglucose <-> 24 proton + Palmitoyllipoteichoic acid (n=24), linked, glucose substituted + 24 UDP  (cytosol)
   Genes: g.25560.CDS.1156 or g.25560.CDS.1754

54. Anteisopentadecanoyl-lipoteichoic acid synthesis n=24 linked glucose substituted (TECA2SAI15)
   Anteisopentadecanoyllipoteichoic acid (n=24), linked, unsubstituted + 24 UDPglucose <-> Anteisopentadecanoyllipoteichoic acid (n=24), linked, glucose substituted + 24 proton + 24 UDP  (cytosol)
   Genes: g.25560.CDS.1754 or g.25560.CDS.1156

55. Isotetradecanoyl-lipoteichoic acid synthesis n=24 linked glucose substituted (TECA2SI14)
   Isotetradecanoyllipoteichoic acid (n=24), linked, unsubstituted + 24 UDPglucose <-> 24 proton + Isotetradecanoyllipoteichoic acid (n=24), linked, glucose substituted + 24 UDP  (cytosol)
   Genes: g.25560.CDS.1754 or g.25560.CDS.1156

56. Isopentadecanoyl-lipoteichoic acid synthesis n=24 linked glucose substituted (TECA2SI15)
   Isopentadecanoyllipoteichoic acid (n=24), linked, unsubstituted + 24 UDPglucose <-> 24 proton + Isopentadecanoyllipoteichoic acid (n=24), linked, glucose substituted + 24 UDP  (cytosol)
   Genes: g.25560.CDS.1156 or g.25560.CDS.1754

57. Isohexadecanoyl-lipoteichoic acid synthesis n=24 linked glucose substituted (TECA2SI16)
   Isohexadecanoyllipoteichoic acid (n=24), linked, unsubstituted + 24 UDPglucose <-> 24 proton + Isohexadecanoyllipoteichoic acid (n=24), linked, glucose substituted + 24 UDP  (cytosol)
   Genes: g.25560.CDS.1156 or g.25560.CDS.1754

58. Myristoyl-lipoteichoic acid synthesis n=24 unlinked D-alanine substituted (TECA3S140)
   24 D-alanine + 24 ATP + Myristoyllipoteichoic acid (n=24), linked, unsubstituted -> 24 AMP + 24 Water + Myristoyllipoteichoic acid (n=24), linked, D-alanine substituted + 24 Diphosphate  (cytosol)
   Genes: g.25560.CDS.516

59. Palmitoyl-lipoteichoic acid synthesis n=24 unlinked D-alanine substituted (TECA3S160)
   24 D-alanine + 24 ATP + Palmitoyllipoteichoic acid (n=24), linked, unsubstituted -> 24 AMP + 24 Water + Palmitoyllipoteichoic acid (n=24), linked, D-alanine substituted + 24 Diphosphate  (cytosol)
   Genes: g.25560.CDS.516

60. Anteisopentadecanoyl-lipoteichoic acid synthesis n=24 unlinked D-alanine substituted (TECA3SAI15)
   Anteisopentadecanoyllipoteichoic acid (n=24), linked, unsubstituted + 24 D-alanine + 24 ATP -> Anteisopentadecanoyllipoteichoic acid (n=24), linked, D-alanine substituted + 24 AMP + 24 Water + 24 Diphosphate  (cytosol)
   Genes: g.25560.CDS.516

61. Isotetradecanoyl-lipoteichoic acid synthesis n=24 unlinked D-alanine substituted (TECA3SI14)
   24 D-alanine + 24 ATP + Isotetradecanoyllipoteichoic acid (n=24), linked, unsubstituted -> 24 AMP + 24 Water + Isotetradecanoyllipoteichoic acid (n=24), linked, D-alanine substituted + 24 Diphosphate  (cytosol)
   Genes: g.25560.CDS.516

62. Isopentadecanoyl-lipoteichoic acid synthesis n=24 unlinked D-alanine substituted (TECA3SI15)
   24 D-alanine + 24 ATP + Isopentadecanoyllipoteichoic acid (n=24), linked, unsubstituted -> 24 AMP + 24 Water + Isopentadecanoyllipoteichoic acid (n=24), linked, D-alanine substituted + 24 Diphosphate  (cytosol)
   Genes: g.25560.CDS.516

63. Isohexadecanoyl-lipoteichoic acid synthesis n=24 unlinked D-alanine substituted (TECA3SI16)
   24 D-alanine + 24 ATP + Isohexadecanoyllipoteichoic acid (n=24), linked, unsubstituted -> 24 AMP + 24 Water + Isohexadecanoyllipoteichoic acid (n=24), linked, D-alanine substituted + 24 Diphosphate  (cytosol)
   Genes: g.25560.CDS.516

64. myristoyl-lipoteichoic acid synthesis (n=24), linked, N-acetylglucosamine substituted (TECA5S140), EC 2.7.8.-
   Myristoyllipoteichoic acid (n=24), linked, unsubstituted + 24 UDP-N-acetyl-alpha-D-glucosamine(2-) <-> 24 proton + Myristoyllipoteichoic acid (n=24), linked, N-acetyl-D-glucosamine + 24 UDP  (cytosol)
   Genes: g.25560.CDS.1382

65. palmitoyl-lipoteichoic acid synthesis (n=24), linked, N-acetylglucosamine substituted (TECA5S160), EC 2.7.8.-
   Palmitoyllipoteichoic acid (n=24), linked, unsubstituted + 24 UDP-N-acetyl-alpha-D-glucosamine(2-) <-> 24 proton + Palmitoyllipoteichoic acid (n=24), linked, N-acetyl-D-glucosamine + 24 UDP  (cytosol)
   Genes: g.25560.CDS.1382

66. anteisopentadecanoyl-lipoteichoic acid synthesis (n=24), linked, N-acetylglucosamine substituted (TECA5SAI15), EC 2.7.8.-
   Anteisopentadecanoyllipoteichoic acid (n=24), linked, unsubstituted + 24 UDP-N-acetyl-alpha-D-glucosamine(2-) <-> Anteisopentadecanoyllipoteichoic acid (n=24), linked, N-acetyl-D-glucosamine + 24 proton + 24 UDP  (cytosol)
   Genes: g.25560.CDS.1382

67. isotetradecanoyl-lipoteichoic acid synthesis (n=24), linked, N-acetylglucosamine substituted (TECA5SI14), EC 2.7.8.-
   Isotetradecanoyllipoteichoic acid (n=24), linked, unsubstituted + 24 UDP-N-acetyl-alpha-D-glucosamine(2-) <-> 24 proton + Isotetradecanoyllipoteichoic acid (n=24), linked, N-acetyl-D-glucosamine + 24 UDP  (cytosol)
   Genes: g.25560.CDS.1382

68. isopentadecanoyl-lipoteichoic acid synthesis (n=24), linked, N-acetylglucosamine substituted (TECA5SI15), EC 2.7.8.-
   Isopentadecanoyllipoteichoic acid (n=24), linked, unsubstituted + 24 UDP-N-acetyl-alpha-D-glucosamine(2-) <-> 24 proton + Isopentadecanoyllipoteichoic acid (n=24), linked, N-acetyl-D-glucosamine + 24 UDP  (cytosol)
   Genes: g.25560.CDS.1382

69. isohexadecanoyl-lipoteichoic acid synthesis (n=24), linked, N-acetylglucosamine substituted (TECA5SI16), EC 2.7.8.-
   Isohexadecanoyllipoteichoic acid (n=24), linked, unsubstituted + 24 UDP-N-acetyl-alpha-D-glucosamine(2-) <-> 24 proton + Isohexadecanoyllipoteichoic acid (n=24), linked, N-acetyl-D-glucosamine + 24 UDP  (cytosol)
   Genes: g.25560.CDS.1382

70. UDP-N-acetylenolpyruvoylglucosamine reductase (UAPGR), EC 1.1.1.158
   proton + Nicotinamide adenine dinucleotide phosphate - reduced + UDP-N-acetyl-3-O-(1-carboxyvinyl)-D-glucosamine -> Nicotinamide adenine dinucleotide phosphate + UDP-N-acetylmuramate  (cytosol)
   Genes: g.25560.CDS.1306 or g.25560.CDS.1930

71. UDP-N-acetylmuramoyl-L-alanine synthetase (UAMAS), EC 6.3.2.8
   L-alanine + ATP + UDP-N-acetylmuramate -> ADP + proton + hydrogenphosphate + UDP-N-acetylmuramoyl-L-alanine  (cytosol)
   Genes: g.25560.CDS.1520

72. UDP-N-acetylmuramoyl-L-alanyl-D-glutamate synthetase (UAMAGS), EC 6.3.2.9
   ATP + D-Glutamate + UDP-N-acetylmuramoyl-L-alanine -> ADP + proton + hydrogenphosphate + UDP-N-acetylmuramoyl-L-alanyl-D-glutamate  (cytosol)
   Genes: g.25560.CDS.2197

73. UDP-N-acetylmuramoyl-L-alanyl-D-glutamyl-meso-2,6-diaminopimelate synthetase (UAAGDS), EC 6.3.2.13
   meso-2,6-Diaminoheptanedioate + ATP + UDP-N-acetylmuramoyl-L-alanyl-D-glutamate -> ADP + proton + hydrogenphosphate + UDP-N-acetylmuramoyl-L-alanyl-D-gamma-glutamyl-meso-2,6-diaminopimelate  (cytosol)

74. UDP-N-acetylmuramoyl-L-alanyl-D-glutamyl-meso-2,6-diaminopimeloyl-D-alanyl-D-alanine synthetase (UGMDDS), EC 6.3.2.15
   D-Alanyl-D-alanine + ATP + UDP-N-acetylmuramoyl-L-alanyl-D-gamma-glutamyl-meso-2,6-diaminopimelate -> ADP + proton + hydrogenphosphate + UDP-N-acetylmuramoyl-L-alanyl-D-glutamyl-meso-2,6-diaminopimeloyl-D-alanyl-D-alanine  (cytosol)
   Genes: g.25560.CDS.692

75. Undecaprenyl diphosphate synthase (UDCPDPS), EC 2.5.1.31
   Farnesyl diphosphate + 8 Isopentenyl diphosphate -> 8 Diphosphate + Undecaprenyl diphosphate  (cytosol)
   Genes: g.25560.CDS.2340

76. URFGTT, EC 2.1.1.-
   2-Octaprenyl-6-methoxy-1,4-benzoquinone + S-Adenosyl-L-methionine -> 2-Octaprenyl-3-methyl-6-methoxy-1,4-benzoquinone + S-Adenosyl-L-homocysteine + proton  (cytosol)
   Genes: 1212545.3.2499_13.peg